LPS lipid A biosynthesis in Limnohabitans parvus II-B4

Class: Bacterial outer membrane biogenesis. Proteins placed by automatic annotation (unreviewed entries).

Member: UDP-N-acetylglucosamine diphosphorylase (EC 2.7.7.23); glucosamine-1-phosphate N-acetyltransferase (EC 2.3.1.157). Genes: glmU (B9Z37_05120, A0A315EDI3)
  N-acetyl-alpha-D-glucosamine 1-phosphate + UTP + H(+) = UDP-N-acetyl-alpha-D-glucosamine + diphosphate [RHEA:13509]
  alpha-D-glucosamine 1-phosphate + acetyl-CoA = N-acetyl-alpha-D-glucosamine 1-phosphate + CoA + H(+) [RHEA:13725]
Member: UDP-3-O-(3-hydroxymyristoyl)glucosamine N-acyltransferase (EC 2.3.1.191). Genes: lpxD (B9Z37_11725, A0A315E6T4)
  a UDP-3-O-[(3R)-3-hydroxyacyl]-alpha-D-glucosamine + a (3R)-hydroxyacyl-[ACP] = a UDP-2-N,3-O-bis[(3R)-3-hydroxyacyl]-alpha-D-glucosamine + holo-[ACP] + H(+) [RHEA:53836]
Member: lipid-A-disaccharide synthase (EC 2.4.1.182). Genes: lpxB (B9Z37_11750, A0A315E4Y1)
  a lipid X + a UDP-2-N,3-O-bis[(3R)-3-hydroxyacyl]-alpha-D-glucosamine = a lipid A disaccharide + UDP + H(+) [RHEA:67828]
